Formaldehyde degradation in Massilia psychrophila

Class: One-carbon metabolism. Proteins placed by automatic annotation (unreviewed entries).

Sub-pathway: formate from formaldehyde (glutathione route)
Step 1 of 3: S-(hydroxymethyl)glutathione synthase (EC 4.4.1.22). Genes: gfa (CR103_18075, A0A2G8SY92)
  S-(hydroxymethyl)glutathione = glutathione + formaldehyde [RHEA:22488]
